Lipoprotein biosynthesis (signal peptide cleavage) in Kribbella amoyensis

Class: Protein modification. Proteins placed by automatic annotation (unreviewed entries).

Other members. Genes: lspA (FB561_4665, A0A561BXP9)
